Coenzyme A biosynthesis in Anaerofustis stercorihominis DSM 17244

Class: Cofactor biosynthesis. Proteins placed by automatic annotation (unreviewed entries).

Sub-pathway: CoA from (R)-pantothenate
Step 1 of 5: pantothenate kinase (EC 2.7.1.33). Genes: coaX (ANASTE_01826, B1C9Q2)
  (R)-pantothenate + ATP = (R)-4'-phosphopantothenate + ADP + H(+) [RHEA:16373]
Step 3 of 5: phosphopantothenoylcysteine decarboxylase (EC 4.1.1.36); phosphopantothenate--cysteine ligase (CTP) (EC 6.3.2.5). Genes: coaBC (ANASTE_01922, B1C948)
  N-[(R)-4-phosphopantothenoyl]-L-cysteine + H(+) = (R)-4'-phosphopantetheine + CO2 [RHEA:16793]
  (R)-4'-phosphopantothenate + L-cysteine + CTP = N-[(R)-4-phosphopantothenoyl]-L-cysteine + CMP + diphosphate + H(+) [RHEA:19397]
Step 4 of 5: pantetheine-phosphate adenylyltransferase (EC 2.7.7.3). Genes: coaD (ANASTE_02007, B1C9D2)
  (R)-4'-phosphopantetheine + ATP + H(+) = 3'-dephospho-CoA + diphosphate [RHEA:19801]
Step 5 of 5: dephospho-CoA kinase (EC 2.7.1.24). Genes: coaE (ANASTE_00915, B1C858)
  3'-dephospho-CoA + ATP = ADP + CoA + H(+) [RHEA:18245]
